# Phenylalanine metabolism - Pseudomonas stagnisoli
KEGG pathway pstp00360
Organism: Pseudomonas stagnisoli (Prokaryotes > Bacteria > other Gammaproteobacteria > Pseudomonas)
Derived from the reference map by orthology, which does not show that the pathway is active here.
Only part of this genome's gene assignments is listed here.
Class: Metabolism > Amino acid metabolism

[Reactions]
Phenylpyruvate <=> L-Phenylalanine. L-Phenylalanine + 2-Oxoglutarate <=> Phenylpyruvate + L-Glutamate (R00694, EC 2.6.1.9). Catalysed by histidinol-phosphate aminotransferase: hisC (ACOAPY_07930), hisC (ACOAPY_17585).
